Organism: Phyllostachys edulis
Source: MapMan bin assignment (PLAZA 5.0)

Component mtRPL1 (1):
PH02Gene26565

Component mtRPL10 or psRPL10 (3):
PH02Gene00107, PH02Gene04395, PH02Gene18608

Component mtRPL11 (2):
PH02Gene11052, PH02Gene33824

Component mtRPL14 (1):
PH02Gene37258

Component mtRPL15 (2):
PH02Gene46279 PH02Gene39562

Component mtRPL17 (3):
PH02Gene04974, PH02Gene32600, PH02Gene03148

Component mtRPL18 (4):
PH02Gene24696 PH02Gene38750 PH02Gene40130 PH02Gene49185

Component mtRPL19 (2):
PH02Gene42005, PH02Gene42113

Component mtRPL20 (3):
PH02Gene24177, PH02Gene30856, PH02Gene45457

Component mtRPL21 (2):
PH02Gene18393, PH02Gene01397

Component mtRPL22 (2):
PH02Gene19984, PH02Gene26948

Component mtRPL23 (1):
PH02Gene34440

Component mtRPL24 (2):
PH02Gene09877, PH02Gene27805

Component mtRPL27 (5):
PH02Gene46521, PH02Gene47771, PH02Gene41792, PH02Gene29609, PH02Gene30461

Component mtRPL28 (2):
PH02Gene08692, PH02Gene44775

Component mtRPL29 (2):
PH02Gene38355, PH02Gene45898

Component mtRPL30 (2):
PH02Gene19106, PH02Gene41735

Component mtRPL33 (1):
PH02Gene00777

Component mtRPL36 (1):
PH02Gene34758

Component mtRPL3 (2):
PH02Gene08806, PH02Gene14419

Component mtRPL4 (2):
PH02Gene25444 PH02Gene36848

Component mtRPL6 (1):
PH02Gene27683

Component mtRPL7/L12 (5):
PH02Gene01420, PH02Gene12547, PH02Gene18203, PH02Gene38444, PH02Gene47448

Component mtRPL9 (3):
PH02Gene20068, PH02Gene29056, PH02Gene31808

MapMan bin: Protein biosynthesis > organelle machinery > mitochondrial ribosome > large ribosomal subunit proteome
Identifier: 17.7.1.1
Parent bin: Protein biosynthesis > organelle machinery > mitochondrial ribosome
Child terms with annotated genes: Protein biosynthesis > organelle machinery > mitochondrial ribosome > large ribosomal subunit proteome > component mtRPL1 (1); Protein biosynthesis > organelle machinery > mitochondrial ribosome > large ribosomal subunit proteome > component mtRPL10 or psRPL10 (3); Protein biosynthesis > organelle machinery > mitochondrial ribosome > large ribosomal subunit proteome > component mtRPL11 (2); Protein biosynthesis > organelle machinery > mitochondrial ribosome > large ribosomal subunit proteome > component mtRPL14 (1); Protein biosynthesis > organelle machinery > mitochondrial ribosome > large ribosomal subunit proteome > component mtRPL15 (2); Protein biosynthesis > organelle machinery > mitochondrial ribosome > large ribosomal subunit proteome > component mtRPL17 (3); Protein biosynthesis > organelle machinery > mitochondrial ribosome > large ribosomal subunit proteome > component mtRPL18 (4); Protein biosynthesis > organelle machinery > mitochondrial ribosome > large ribosomal subunit proteome > component mtRPL19 (2); Protein biosynthesis > organelle machinery > mitochondrial ribosome > large ribosomal subunit proteome > component mtRPL20 (3); Protein biosynthesis > organelle machinery > mitochondrial ribosome > large ribosomal subunit proteome > component mtRPL21 (2); Protein biosynthesis > organelle machinery > mitochondrial ribosome > large ribosomal subunit proteome > component mtRPL22 (2); Protein biosynthesis > organelle machinery > mitochondrial ribosome > large ribosomal subunit proteome > component mtRPL23 (1); Protein biosynthesis > organelle machinery > mitochondrial ribosome > large ribosomal subunit proteome > component mtRPL24 (2); Protein biosynthesis > organelle machinery > mitochondrial ribosome > large ribosomal subunit proteome > component mtRPL27 (5); Protein biosynthesis > organelle machinery > mitochondrial ribosome > large ribosomal subunit proteome > component mtRPL28 (2); Protein biosynthesis > organelle machinery > mitochondrial ribosome > large ribosomal subunit proteome > component mtRPL29 (2); Protein biosynthesis > organelle machinery > mitochondrial ribosome > large ribosomal subunit proteome > component mtRPL30 (2); Protein biosynthesis > organelle machinery > mitochondrial ribosome > large ribosomal subunit proteome > component mtRPL33 (1); Protein biosynthesis > organelle machinery > mitochondrial ribosome > large ribosomal subunit proteome > component mtRPL36 (1); Protein biosynthesis > organelle machinery > mitochondrial ribosome > large ribosomal subunit proteome > component mtRPL3 (2); Protein biosynthesis > organelle machinery > mitochondrial ribosome > large ribosomal subunit proteome > component mtRPL4 (2); Protein biosynthesis > organelle machinery > mitochondrial ribosome > large ribosomal subunit proteome > component mtRPL6 (1); Protein biosynthesis > organelle machinery > mitochondrial ribosome > large ribosomal subunit proteome > component mtRPL7/L12 (5); Protein biosynthesis > organelle machinery > mitochondrial ribosome > large ribosomal subunit proteome > component mtRPL9 (3)
